# Drosophila busckii

Carbohydrate-active enzymes of this genome, by CAZy family (locus or protein name [GenBank protein]).
Taxonomy ID: 30019
Lineage: cellular organisms; Eukaryota; Opisthokonta; Metazoa; Eumetazoa; Bilateria; Protostomia; Ecdysozoa; Panarthropoda; Arthropoda; Mandibulata; Pancrustacea; Altocrustacea; Allotriocarida; Hexapoda; Insecta; Dicondylia; Pterygota; Neoptera; Eumetabola; Endopterygota; Aparaglossata; Panorpida; Diptera; Brachycera; Muscomorpha; Eremoneura; Cyclorrhapha; Schizophora; Acalyptratae; Ephydroidea; Drosophilidae; Drosophilinae; Drosophilini; Drosophila; Dorsilopha
Glycoside Hydrolases (GH) in 79 proteins; GlycosylTransferases (GT) in 151 proteins; Carbohydrate Esterases (CE) in 1 proteins; Auxiliary Activitys (AA) in 18 proteins; Carbohydrate-Binding Modules (CBM) in 81 proteins

GH1
  Dbus_chr2Lg851 [ALC38766.1]
  Dbus_chr3Lg2073 [ALC44907.1]
  Dbus_chr3Lg2066 [ALC44900.1]
GH2
  Dbus_chr2Rg1701 [ALC42122.1]
  Dbus_chr2Rg1703 [ALC42124.1]
GH2+GH2
  Dbus_chr3Rg913 [ALC46163.1]
GH13
  Dbus_chr2Rg503 [ALC40924.1]
  Dbus_chr2Lg1433 (fragment) [ALC39348.1]
  Dbus_chr2Rg506 [ALC40927.1]
  Dbus_chr2Rg511 [ALC40932.1]
  Dbus_chr2Rg507 [ALC40928.1]
  Dbus_chr2Rg505 (fragment) [ALC40926.1]
  Dbus_chr2Rg510 [ALC40931.1]
  Dbus_chr2Rg508 [ALC40929.1]
  Dbus_chr2Rg1656 [ALC42077.1]
  Dbus_chr2Rg509 [ALC40930.1]
  Dbus_chr2Rg5 [ALC40426.1]
GH13+GH133
  Dbus_chr2Rg1249 [ALC41670.1]
GH18
  Dbus_chr2Lg2098 [ALC40013.1]
  Dbus_chr2Rg1661 [ALC42082.1]
  Dbus_chr3Lg1478 [ALC44312.1]
  Dbus_chr2Lg2097 [ALC40012.1]
  Dbus_chr2Rg1979 [ALC42400.1]
  Dbus_chr3Lg1972 [ALC44806.1]
  Dbus_chrXg1095 [ALC49239.1]
  Dbus_chrXg180 [ALC48324.1]
GH18+CBM14
  Dbus_chr2Rg82 [ALC40503.1]
  Dbus_chr2Rg81 [ALC40502.1]
  Dbus_chr3Rg1552 [ALC46802.1]
GH18+CBM14+CBM14
  Dbus_chrXg627 (fragment) [ALC48771.1]
GH18+CBM14+CBM14+CBM14+GH18+GH18+CBM14+GH18
  Dbus_chr2Lg1012 [ALC38927.1]
GH18+GH18+CBM14
  Dbus_chr3Lg277 [ALC43111.1]
GH20
  Dbus_chr2Rg275 [ALC40696.1]
  Dbus_chr3Rg1523 [ALC46773.1]
  Dbus_chr3Lg687 [ALC43521.1]
  Dbus_chrXg560 [ALC48704.1]
GH22
  Dbus_chr2Rg992 [ALC41413.1]
  Dbus_chr2Rg1680 [ALC42101.1]
  Dbus_chr2Rg1681 [ALC42102.1]
  Dbus_chr3Lg12 (fragment) [ALC42846.1]
  Dbus_chr3Lg1246 [ALC44080.1]
  Dbus_chr2Rg1682 [ALC42103.1]
  Dbus_chr2Rg993 [ALC41414.1]
  Dbus_chr2Rg1679 [ALC42100.1]
  Dbus_chr3Lg2241 [ALC45075.1]
  Dbus_chrXg788 [ALC48932.1]
GH27
  Dbus_chr3Rg783 [ALC46033.1]
  Dbus_chr2Rg1085 [ALC41506.1]
GH29
  Dbus_chr3Lg1481 (fragment) [ALC44315.1]
  Dbus_chr3Lg1475 (fragment) [ALC44309.1]
GH30
  Dbus_chr3Rg593 [ALC45843.1]
  Dbus_chr3Rg594 [ALC45844.1]
GH31
  Dbus_chr3Rg44 [ALC45294.1]
  Dbus_chrXg901 [ALC49045.1]
GH35
  Dbus_chr2Lg854 [ALC38769.1]
  Dbus_chr3Rg663 [ALC45913.1]
GH37
  Dbus_chr2Rg1266 [ALC41687.1]
  Dbus_chr2Rg242 [ALC40663.1]
GH38
  Dbus_chr3Rg2438 [ALC47688.1]
  Dbus_chr3Lg1646 [ALC44480.1]
  Dbus_chr2Lg1367 [ALC39282.1]
  Dbus_chr3Rg621 [ALC45871.1]
GH39
  Dbus_chr2Lg1829 [ALC39744.1]
GH47
  Dbus_chr2Lg425 [ALC38340.1]
  Dbus_chr3Rg948 [ALC46198.1]
  Dbus_chrXg1257 [ALC49401.1]
  Dbus_chrXg1305 [ALC49449.1]
GH63
  Dbus_chrXg267 [ALC48411.1]
GH65
  Dbus_chr2Lg1438 [ALC39353.1]
GH84
  Dbus_chr3Rg2173 [ALC47423.1]
GH85
  Dbus_chrXg1767 [ALC49911.1]
GH89
  Dbus_chr2Lg964 [ALC38879.1]
GH99
  Dbus_chr2Lg2204 [ALC40119.1]
GH116
  Dbus_chr2Lg2029 [ALC39944.1]
GHnc
  Dbus_chr2Lg296 [ALC38211.1]
GT1
  Dbus_chr2Rg1632 [ALC42053.1]
  Dbus_chr2Lg2316 (fragment) [ALC40231.1]
  Dbus_chr3Rg425 [ALC45675.1]
  Dbus_chr2Lg2278 (fragment) [ALC40193.1]
  Dbus_chr2Lg1447 [ALC39362.1]
  Dbus_chr3Lg210 [ALC43044.1]
  Dbus_chr2Lg2328 [ALC40243.1]
  Dbus_chr2Lg1448 [ALC39363.1]
  Dbus_chr2Rg1633 [ALC42054.1]
  Dbus_chr2Lg1488 [ALC39403.1]
  Dbus_chr3Lg211 [ALC43045.1]
  Dbus_chr2Lg677 (fragment) [ALC38592.1]
  Dbus_chr3Rg431 [ALC45681.1]
  Dbus_chr2Rg1959 [ALC42380.1]
  Dbus_chr3Lg1462 [ALC44296.1]
  Dbus_chr3Rg429 [ALC45679.1]
  Dbus_chr3Rg1688 [ALC46938.1]
  Dbus_chr2Lg2280 (fragment) [ALC40195.1]
  Dbus_chr2Rg1630 [ALC42051.1]
  Dbus_chr2Lg1487 [ALC39402.1]
  Dbus_chr3Lg2315 [ALC45149.1]
  Dbus_chr3Rg432 [ALC45682.1]
  Dbus_chr3Rg430 [ALC45680.1]
  Dbus_chr2Lg461 [ALC38376.1]
  Dbus_chr2Lg2279 (fragment) [ALC40194.1]
  Dbus_chr3Rg2409 [ALC47659.1]
  Dbus_chr2Rg1631 [ALC42052.1]
  Dbus_chr2Lg2327 [ALC40242.1]
  Dbus_chr2Lg1485 [ALC39400.1]
  Dbus_chr2Lg935 (fragment) [ALC38850.1]
  Dbus_chrXg296 [ALC48440.1]
GT1+GT1
  Dbus_chr2Lg2315 (fragment) [ALC40230.1]
  Dbus_chr2Lg460 [ALC38375.1]
  Dbus_chr3Rg427 [ALC45677.1]
GT2
  Dbus_chr3Lg2116 [ALC44950.1]
  Dbus_chr2Lg985 [ALC38900.1]
  Dbus_chr2Lg104 [ALC38019.1]
  Dbus_chr3Lg2405 [ALC45239.1]
  Dbus_chr3Rg698 [ALC45948.1]
  Dbus_chrXg834 [ALC48978.1]
GT3
  Dbus_chr3Rg1661 [ALC46911.1]
GT4
  Dbus_chr2Rg2393 [ALC42814.1]
  Dbus_chr3Lg1469 (fragment) [ALC44303.1]
  Dbus_chr3Lg2364 (fragment) [ALC45198.1]
  Dbus_chr3Lg272 [ALC43106.1]
GT7
  Dbus_chr3Rg1197 [ALC46447.1]
  Dbus_chr2Rg1235 [ALC41656.1]
  Dbus_chr3Rg276 [ALC45526.1]
  Dbus_chr2Rg168 [ALC40589.1]
GT8
  Dbus_chr2Rg2224 [ALC42645.1]
  Dbus_chr2Rg1634 (fragment) [ALC42055.1]
  Dbus_chr3Rg2690 [ALC47940.1]
GT10
  Dbus_chr3Lg14 (fragment) [ALC42848.1]
  Dbus_chr3Lg1633 [ALC44467.1]
  Dbus_chrXg1872 [ALC50016.1]
GT13
  Dbus_chr2Rg2106 [ALC42527.1]
GT14
  Dbus_chr3Lg1072 [ALC43906.1]
GT16
  Dbus_chr3Rg217 [ALC45467.1]
GT17
  Dbus_chr2Lg1569 [ALC39484.1]
GT20
  Dbus_chr2Lg830 [ALC38745.1]
GT21
  Dbus_chr2Rg775 [ALC41196.1]
GT22
  Dbus_chr3Rg1651 [ALC46901.1]
  Dbus_chr2Rg1468 [ALC41889.1]
  Dbus_chr3Lg1067 [ALC43901.1]
  Dbus_chr3Rg211 [ALC45461.1]
GT23
  Dbus_chrXg877 [ALC49021.1]
GT24
  Dbus_chr3Lg997 [ALC43831.1]
GT25
  Dbus_chr2Lg2207 [ALC40122.1]
GT27
  Dbus_chr3Rg1969 (fragment) [ALC47219.1]
  Dbus_chr2Rg1662 (fragment) [ALC42083.1]
  Dbus_chr3Rg2797 [ALC48047.1]
  Dbus_chr2Rg1660 (fragment) [ALC42081.1]
  Dbus_chr2Rg916 (fragment) [ALC41337.1]
  Dbus_chrXg1854 [ALC49998.1]
GT27+CBM13
  Dbus_chr3Lg1910 [ALC44744.1]
  Dbus_chr2Rg1559 [ALC41980.1]
  Dbus_chr2Lg323 [ALC38238.1]
  Dbus_chr2Lg2024 [ALC39939.1]
  Dbus_chr2Lg1331 [ALC39246.1]
  Dbus_chr3Lg455 [ALC43289.1]
  Dbus_chr3Lg1844 [ALC44678.1]
  Dbus_chr2Rg834 [ALC41255.1]
GT29
  Dbus_chr2Rg1588 [ALC42009.1]
GT31
  Dbus_chr2Lg2119 (fragment) [ALC40034.1]
  Dbus_chr2Lg858 (fragment) [ALC38773.1]
  Dbus_chr3Rg826 (fragment) [ALC46076.1]
  Dbus_chr2Rg310 [ALC40731.1]
  Dbus_chr3Lg531 [ALC43365.1]
  Dbus_chr2Lg1900 [ALC39815.1]
  Dbus_chr2Lg2118 (fragment) [ALC40033.1]
  Dbus_chr3Lg1911 (fragment) [ALC44745.1]
  Dbus_chr3Lg2343 [ALC45177.1]
  Dbus_chr3Lg1912 (fragment) [ALC44746.1]
  Dbus_chr2Lg2490 [ALC40405.1]
  Dbus_chr2Lg807 [ALC38722.1]
  Dbus_chr3Lg662 (fragment) [ALC43496.1]
  Dbus_chrXg262 [ALC48406.1]
  Dbus_chrXg1862 (fragment) [ALC50006.1]
  Dbus_chrXg131 (fragment) [ALC48275.1]
  Dbus_chrXg1125 [ALC49269.1]
GT31+GT31+GT31
  Dbus_chr2Lg1898 (fragment) [ALC39813.1]
GT31+GT7
  Dbus_chrXg130 (fragment) [ALC48274.1]
  Dbus_chrXg615 [ALC48759.1]
GT32
  Dbus_chr2Lg687 [ALC38602.1]
  Dbus_chr2Lg688 [ALC38603.1]
GT33
  Dbus_chr3Rg1257 [ALC46507.1]
GT35
  Dbus_chr2Lg60 [ALC37975.1]
GT39
  Dbus_chr3Lg1891 [ALC44725.1]
  Dbus_chrXg307 [ALC48451.1]
GT41
  Dbus_chr2Rg2235 [ALC42656.1]
GT43
  Dbus_chr2Lg1138 [ALC39053.1]
  Dbus_chr3Lg880 [ALC43714.1]
  Dbus_chrXg245 [ALC48389.1]
GT47
  Dbus_chr2Rg1363 (fragment) [ALC41784.1]
GT47+GT64
  Dbus_chr2Rg1704 [ALC42125.1]
  Dbus_chr2Rg1360 (fragment) [ALC41781.1]
  Dbus_chr2Rg1995 [ALC42416.1]
GT49
  Dbus_chr2Rg2240 [ALC42661.1]
  Dbus_chr2Lg886 [ALC38801.1]
  Dbus_chr2Lg388 (fragment) [ALC38303.1]
  Dbus_chr2Lg1033 [ALC38948.1]
  Dbus_chr2Lg880 (fragment) [ALC38795.1]
GT50
  Dbus_chr2Rg1888 [ALC42309.1]
GT54+CBM94
  Dbus_chr3Lg1775 [ALC44609.1]
  Dbus_chr3Lg1774 [ALC44608.1]
GT54+CBMnc
  Dbus_chr3Lg1621 [ALC44455.1]
GT57
  Dbus_chrXg1088 [ALC49232.1]
GT58
  Dbus_chr2Rg1391 (fragment) [ALC41812.1]
  Dbus_chr2Rg1389 (fragment) [ALC41810.1]
GT59
  Dbus_chr3Lg885 [ALC43719.1]
GT61
  Dbus_chr2Lg306 [ALC38221.1]
GT65
  Dbus_chr2Rg1399 [ALC41820.1]
GT66
  Dbus_chr3Rg2667 [ALC47917.1]
  Dbus_chrXg404 [ALC48548.1]
GT68
  Dbus_chrXg71 [ALC48215.1]
GT76
  Dbus_chr2Rg1519 [ALC41940.1]
GT92
  Dbus_chr2Lg2043 [ALC39958.1]
  Dbus_chr2Rg170 [ALC40591.1]
  Dbus_chr2Rg2206 [ALC42627.1]
  Dbus_chrXg27 [ALC48171.1]
  Dbus_chrXg450 [ALC48594.1]
GT105
  Dbus_chr2Rg688 [ALC41109.1]
  Dbus_chr3Rg2240 [ALC47490.1]
  Dbus_chr2Lg171 (fragment) [ALC38086.1]
  Dbus_chr2Lg2018 [ALC39930.1]
GTnc
  Dbus_chr3Lg877 [ALC43711.1]
CE9
  Dbus_chrXg1238 [ALC49382.1]
AA1
  Dbus_chr3Rg168 (fragment) [ALC45418.1]
  Dbus_chr2Rg1 (fragment) [ALC40422.1]
AA3
  Dbus_chr3Rg54 [ALC45304.1]
  Dbus_chr3Rg1475 [ALC46725.1]
  Dbus_chrXg699 [ALC48843.1]
  Dbus_chrXg698 [ALC48842.1]
  Dbus_chrXg701 [ALC48845.1]
  Dbus_chrXg694 [ALC48838.1]
  Dbus_chrXg697 [ALC48841.1]
  Dbus_chrXg700 [ALC48844.1]
  Dbus_chrXg1278 [ALC49422.1]
  Dbus_chrXg702 [ALC48846.1]
  Dbus_chrXg696 [ALC48840.1]
  Dbus_chrXg695 [ALC48839.1]
AA15
  Dbus_chrXg210 [ALC48354.1]
  Dbus_chr3Rg2697 [ALC47947.1]
  Dbus_chr3Rg1632 [ALC46882.1]
  Dbus_chr3Rg1631 [ALC46881.1]
CBM14
  Dbus_chr2Lg65 [ALC37980.1]
  Dbus_chr3Lg2306 [ALC45140.1]
  Dbus_chr3Lg538 [ALC43372.1]
  Dbus_chr3Lg1542 [ALC44376.1]
  Dbus_chr2Rg1727 [ALC42148.1]
  Dbus_chr3Rg39 [ALC45289.1]
  Dbus_chr3Lg1662 [ALC44496.1]
  Dbus_chr3Rg1058 [ALC46308.1]
  Dbus_chr3Rg38 [ALC45288.1]
  Dbus_chr3Lg2307 [ALC45141.1]
  Dbus_chr3Rg1531 [ALC46781.1]
  Dbus_chr2Rg1123 [ALC41544.1]
  Dbus_chr3Rg402 [ALC45652.1]
  Dbus_chr3Lg235 [ALC43069.1]
  Dbus_chr3Rg200 [ALC45450.1]
CBM14+CBM14
  Dbus_chr3Lg1768 [ALC44602.1]
  Dbus_chr3Rg535 [ALC45785.1]
  Dbus_chr3Lg1614 [ALC44448.1]
  Dbus_chr2Lg215 [ALC38130.1]
  Dbus_chr2Lg456 [ALC38371.1]
  Dbus_chr3Lg1543 [ALC44377.1]
CBM14+CBM14+CBM14
  Dbus_chr3Rg1170 [ALC46420.1]
  Dbus_chr3Lg1874 [ALC44708.1]
  Dbus_chr3Lg334 [ALC43168.1]
  Dbus_chr2Lg1224 [ALC39139.1]
  Dbus_chr3Lg1535 [ALC44369.1]
  Dbus_chr3Lg1544 [ALC44378.1]
  Dbus_chr3Lg1009 [ALC43843.1]
  Dbus_chrXg1883 [ALC50027.1]
  Dbus_chrXg1235 [ALC49379.1]
CBM14+CBM14+CBM14+CBM14
  Dbus_chr3Lg1625 [ALC44459.1]
  Dbus_chr3Lg1626 [ALC44460.1]
  Dbus_chr3Lg1547 [ALC44381.1]
CBM14+CBM14+CBM14+CBM14+CBM14
  Dbus_chr3Lg1533 [ALC44367.1]
  Dbus_chr3Rg351 [ALC45601.1]
  Dbus_chr3Lg1546 [ALC44380.1]
  Dbus_chr2Lg785 [ALC38700.1]
  Dbus_chr3Lg1534 [ALC44368.1]
  Dbus_chr2Lg49 [ALC37964.1]
CBM14+CBM14+CBM14+CBM14+CBM14+CBM14
  Dbus_chr2Lg885 [ALC38800.1]
CBM14+CBM14+CBM14+CBM14+CBM14+CBM14+CBM14
  Dbus_chr3Lg1545 [ALC44379.1]
CBM14+CBM14+CBM14+CBM14+CBM14+CBM14+CBM14+CBM14
  Dbus_chr3Lg728 [ALC43562.1]
CBM14+CBM14+CBM14+CBM14+CBM14+CBM14+CBM14+CBM14+CBM14
  Dbus_chr3Lg1169 (fragment) [ALC44003.1]
CBM14+CBM14+CBM14+CBM14+CBM14+CBM14+CBM14+CBM14+CBM14+CBM14
  Dbus_chr3Lg302 [ALC43136.1]
  Dbus_chr3Lg299 [ALC43133.1]
CBM14+CBM14+CBM14+CBM14+CBM14+CBM14+CBM14+CBM14+CBM14+CBM14+CBM14
  Dbus_chr3Rg1023 [ALC46273.1]
CBM21
  Dbus_chr3Lg2209 [ALC45043.1]
CBM39
  Dbus_chr3Lg61 (fragment) [ALC42895.1]
  Dbus_chr2Rg1829 [ALC42250.1]
  Dbus_chr2Rg1824 [ALC42245.1]
CBM39+GH16
  Dbus_chr3Lg1317 [ALC44151.1]
  Dbus_chr3Lg1316 [ALC44150.1]
CBM47
  Dbus_chrXg1551 [ALC49695.1]
  Dbus_chrXg1619 [ALC49763.1]
CBM48+GH13
  Dbus_chr2Rg461 [ALC40882.1]
CBM50
  Dbus_chr3Rg228 [ALC45478.1]
CBM57
  Dbus_chr2Lg2445 [ALC40360.1]
  Dbus_chr2Lg174 [ALC38089.1]
  Dbus_chr2Lg2434 [ALC40349.1]
CBMnc
  Dbus_chr3Lg2319 [ALC45153.1]
  Dbus_chr2Lg651 [ALC38566.1]
  Dbus_chr2Lg952 [ALC38867.1]
  Dbus_chr2Rg686 [ALC41107.1]
  Dbus_chr3Lg2321 [ALC45155.1]